UMP biosynthesis via salvage pathway in Sedimentisphaera salicampi

Class: Pyrimidine metabolism. Proteins placed by automatic annotation (unreviewed entries).

Other members. Genes: udk (STSP1_00218, A0A1W6LJB6)
